Malonyl-CoA biosynthesis in Pseudomonas saponiphila

Class: Lipid metabolism. Proteins placed by automatic annotation (unreviewed entries).

Sub-pathway: malonyl-CoA from acetyl-CoA
Step 1 of 1: biotin carboxylase (EC 6.3.4.14). Genes: SAMN05216178_5414 (A0A1H4WGX6)
  N(6)-biotinyl-L-lysyl-[protein] + hydrogencarbonate + ATP = N(6)-carboxybiotinyl-L-lysyl-[protein] + ADP + phosphate + H(+) [RHEA:13501]
Step 1 of 1: acetyl-CoA carboxytransferase (EC 2.1.3.15). Genes: accD (SAMN05216178_4075, A0A1H4R896), accA (SAMN05216178_5974, A0A1H4XG99)
  N(6)-carboxybiotinyl-L-lysyl-[protein] + acetyl-CoA = N(6)-biotinyl-L-lysyl-[protein] + malonyl-CoA [RHEA:54728]
